One subsystem of Path2Models BMID000000140358, a genome-scale metabolic model of Xanthomonas campestris pv. vesicatoria (strain 85-10): 2 reactions and 6 genes.
The model assigns no subsystems; reactions are grouped by the KEGG pathway of their KEGG reaction, so a group may be only a fragment of its pathway. Arrows are two-way because the pipeline did not curate directions.

reaction | equation | compartment | EC | gene rule | PMID
L-tyrosine:2-oxoglutarate aminotransferase | 2-oxoglutarate + L-tyrosine zwitterion ⇌ 3-(4-hydroxyphenyl)pyruvate + L-glutamate | intracellular | 2.6.1.1, 2.6.1.5, 2.6.1.57, 2.6.1.9 | XCV1667 or XCV1876 or XCV3538 or XCV0101 | -
Prephenate:NAD+ oxidoreductase(decarboxylating) | prephenate + NAD(+) ⇌ NADH(2-) + CO(2) + 3-(4-hydroxyphenyl)pyruvate | intracellular | 1.3.1.12, 1.3.1.43, 1.3.1.52 | XCV1567 or MetaCyc_GJF8_1609_MONOMER | -

Genes: XCV1667, XCV1876, XCV3538, XCV0101, XCV1567, MetaCyc_GJF8_1609_MONOMER

Subsystem: Novobiocin biosynthesis